L-cysteine biosynthesis in Desulfopila aestuarii DSM 18488

Class: Amino-acid biosynthesis. Proteins placed by automatic annotation (unreviewed entries).

Sub-pathway: L-cysteine from L-serine
Step 2 of 2: cysteine synthase (EC 2.5.1.47). Genes: cysS (SAMN02745220_03997, A0A1M7YFJ0)
  O-acetyl-L-serine + hydrogen sulfide = L-cysteine + acetate [RHEA:14829]
